LPS core biosynthesis in Colwellia ponticola

Class: Bacterial outer membrane biogenesis. Proteins placed by automatic annotation (unreviewed entries).

Member: lipid IVA 3-deoxy-D-manno-octulosonic acid transferase (EC 2.4.99.12). Genes: FCS21_07965 (A0A8H2JQ33)
  lipid IVA (E. coli) + CMP-3-deoxy-beta-D-manno-octulosonate = alpha-Kdo-(2->6)-lipid IVA (E. coli) + CMP + H(+) [RHEA:28066]
Member: 3-deoxy-D-manno-octulosonic acid kinase (EC 2.7.1.166). Genes: kdkA (FCS21_07970, A0A8H2JNW6)
  an alpha-Kdo-(2->6)-lipid IVA + ATP = a 4-O-phospho-alpha-Kdo-(2->6)-lipid IVA + ADP + H(+) [RHEA:74271]
